Coenzyme A biosynthesis in Shewanella mangrovi

Class: Cofactor biosynthesis. Proteins placed by automatic annotation (unreviewed entries).

Sub-pathway: CoA from (R)-pantothenate
Step 1 of 5: pantothenate kinase (EC 2.7.1.33). Genes: coaA (HR45_19025, A0A094J9R6)
  (R)-pantothenate + ATP = (R)-4'-phosphopantothenate + ADP + H(+) [RHEA:16373]
Step 3 of 5: phosphopantothenoylcysteine decarboxylase (EC 4.1.1.36); phosphopantothenate--cysteine ligase (CTP) (EC 6.3.2.5). Genes: coaBC (HR45_16870, A0A094J8T8)
  N-[(R)-4-phosphopantothenoyl]-L-cysteine + H(+) = (R)-4'-phosphopantetheine + CO2 [RHEA:16793]
  (R)-4'-phosphopantothenate + L-cysteine + CTP = N-[(R)-4-phosphopantothenoyl]-L-cysteine + CMP + diphosphate + H(+) [RHEA:19397]
Step 4 of 5: pantetheine-phosphate adenylyltransferase (EC 2.7.7.3). Genes: coaD (HR45_17265, A0A094JDY5)
  (R)-4'-phosphopantetheine + ATP + H(+) = 3'-dephospho-CoA + diphosphate [RHEA:19801]
Step 5 of 5: dephospho-CoA kinase (EC 2.7.1.24). Genes: coaE (HR45_17500, A0A094J8C4)
  3'-dephospho-CoA + ATP = ADP + CoA + H(+) [RHEA:18245]
